Gut microbiome atlas model msp_0749: Reactions with no subsystem (part 3 of 3)
Organism: unclassified Sutterella (metagenomic species pangenome msp_0749)
479 reactions.

318. xylose isomerase (rxn00223), EC 5.3.1.5
   D-Glucose <-> D-Fructose  (cytosol)

319. ATP:D-fructose 6-phosphotransferase (rxn00547), EC 2.7.1.1, 2.7.1.4
   ATP + D-Fructose -> ADP + D-fructose-6-phosphate  (cytosol)

320. Amylomaltase (maltohexaose) (rxn08129), EC 2.4.1.25
   Maltose + Maltohexaose <-> D-Glucose + Maltoheptaose  (cytosol)

321. Glucokinase (rxn09502), EC 2.7.1.2
   ATP + D-Glucose -> ADP + beta-D-Glucose 6-phosphate  (cytosol)

322. beta-glucosidase (methyl-alpha-D-glucoside) (rxn09978), EC 3.2.1.21
   H2O + alpha-Methyl-D-glucoside <-> D-Glucose + Methanol  (cytosol)

323. beta-glucosidase (rxn09979), EC 3.2.1.21
   H2O + beta-Methylglucoside <-> D-Glucose + Methanol  (cytosol)

324. Protein-L-glutamate-O4-methyl-ester acylhydrolase (rxn06196), EC 3.1.1.61
   H2O + Protein glutamate methyl ester <-> H+ + Methanol + Protein glutamate  (cytosol)

325. S-Adenosyl-L-methionine:protein-L-glutamate O-methyltransferase (rxn06195), EC 2.1.1.80
   S-Adenosyl-L-methionine + Protein glutamate -> S-Adenosyl-homocysteine + Protein glutamate methyl ester  (cytosol)

326. rxn06889, EC 1.1.1.1
   cis-3-Chloro-2-propene-1-ol -> 2 H+ + cis-3-Chloroallyl aldehyde  (cytosol)

327. Formyl-L-methionyl peptide amidohydrolase (rxn06947), EC 3.5.1.88
   H2O + Formyl-L-methionyl peptide <-> Formate + H+ + Methionyl peptide  (cytosol)

328. rubredoxin:superoxide oxidoreductase (rxn06958), EC 1.15.1.2
   2 H+ + O2- + Reduced rubredoxin <-> H2O2 + Oxidized rubredoxin  (cytosol)

329. N-carbamoyl-L-amino acid amidohydrolase (rxn06968), EC 3.5.1.87
   H2O + H+ + N-Carbamoyl-L-amino acid <-> CO2 + NH3 + L-Amino acid  (cytosol)

330. rxn07056, EC 3.5.1.1, 3.5.1.2, 3.5.1.3, 3.5.1.4, 3.5.1.5, 3.5.1.6, 3.5.1.12, 3.5.1.19, 3.5.1.20, 3.5.1.29, 3.5.1.30, 3.5.1.35, 3.5.1.38, 3.5.1.42, 3.5.1.43, 3.5.1.44
   H2O + Amide -> NH3 + Carboxylic acid  (cytosol)

331. NADH:quinone oxidoreductase (rxn07251), EC 1.6.5.2
   NADH + H+ + Chinone -> NAD + Quinol  (cytosol)

332. rxn07846, EC 4.6.1.-
   2 GTP <-> 2 PPi + cdiGMP  (cytosol)

333. 3-oxoacyl-[acyl-carrier-protein] reductase (n-C4:0) (rxn07994), EC 1.1.1.100
   NADPH + H+ + Acetoacetyl-ACP -> NADP + (R)-3-Hydroxyacyl-[acyl-carrier protein]  (cytosol)

334. 3-oxoacyl-[acyl-carrier-protein] synthase (n-C12:1) (rxn07997), EC 2.3.1.41
   H+ + Malonyl-acyl-carrierprotein- + cis-dec-3-enoyl-[acyl-carrier protein] -> CO2 + ACP + 3-oxo-cis-dodec-5-enoyl-[acyl-carrier protein]  (cytosol)

335. 3-oxoacyl-[acyl-carrier-protein] reductase (n-C12:1) (rxn07987), EC 1.1.1.100
   NADPH + H+ + 3-oxo-cis-dodec-5-enoyl-[acyl-carrier protein] -> NADP + (R)-3-hydroxy-cis-dodec-5-enoyl-[acyl-carrier protein]  (cytosol)

336. 3-oxoacyl-[acyl-carrier-protein] synthase (n-C18:0) (rxn08001), EC 2.3.1.41
   H+ + Malonyl-acyl-carrierprotein- + Palmitoyl-ACP -> CO2 + ACP + 3-Oxooctadecanoyl-[acyl-carrier protein]  (cytosol)

337. 3-oxoacyl-[acyl-carrier-protein] reductase (n-C18:0) (rxn07992), EC 1.1.1.100
   NADPH + H+ + 3-Oxooctadecanoyl-[acyl-carrier protein] -> NADP + R-3-Hydroxyoctadecanoyl-acyl-carrierprotein-  (cytosol)

338. adentylate kinase (ITP) (rxn08067), EC 2.7.4.3
   AMP + ITP <-> ADP + IDP  (cytosol)

339. Biotin synthase (rxn08180), EC 2.8.1.6
   S-Adenosyl-L-methionine + S + Dethiobiotin -> L-Methionine + H+ + BIOT + 5'-Deoxyadenosine  (cytosol)

340. diacylglycerol kinase (n-C12:0) (rxn08294), EC 2.7.1.107
   ATP + 1,2-Diacyl-sn-glycerol didodecanoyl -> ADP + 1,2-didodecanoyl-sn-glycerol 3-phosphate  (cytosol)

341. diacylglycerol kinase (n-C14:0) (rxn08295), EC 2.7.1.107
   ATP + 1,2-Diacyl-sn-glycerol ditetradecanoyl -> ADP + 1,2-ditetradecanoyl-sn-glycerol 3-phosphate  (cytosol)

342. diacylglycerol kinase (n-C14:1) (rxn08296), EC 2.7.1.107
   ATP + 1,2-Diacyl-sn-glycerol ditetradec-7-enoyl -> ADP + 1,2-ditetradec-7-enoyl-sn-glycerol 3-phosphate  (cytosol)

343. diacylglycerol kinase (n-C16:0) (rxn08297), EC 2.7.1.107
   ATP + 1,2-Diacyl-sn-glycerol dihexadecanoyl -> ADP + 1,2-dihexadecanoyl-sn-glycerol 3-phosphate  (cytosol)

344. diacylglycerol kinase (n-C16:1) (rxn08298), EC 2.7.1.107
   ATP + 1,2-Diacyl-sn-glycerol dihexadec-9-enoyl -> ADP + 1,2-dihexadec-9-enoyl-sn-glycerol 3-phosphate  (cytosol)

345. diacylglycerol kinase (n-C18:0) (rxn08299), EC 2.7.1.107
   ATP + 1,2-Diacyl-sn-glycerol dioctadecanoyl -> ADP + 1,2-dioctadecanoyl-sn-glycerol 3-phosphate  (cytosol)

346. diacylglycerol kinase (n-C18:1) (rxn08300), EC 2.7.1.107
   ATP + 1,2-Diacyl-sn-glycerol dioctadec-11-enoyl -> ADP + 1,2-dioctadec-11-enoyl-sn-glycerol 3-phosphate  (cytosol)

347. enoyl-[acyl-carrier-protein] reductase (NADH) (n-C12:1) (rxn08386), EC 1.3.1.9
   NADH + H+ + trans-3-cis-5-dodecenoyl-[acyl-carrier protein] -> NAD + cis-dodec-5-enoyl-[acyl-carrier protein]  (cytosol)

348. 3-oxoacyl-[acyl-carrier-protein] synthase (n-C14:1) (rxn07998), EC 2.3.1.41
   H+ + Malonyl-acyl-carrierprotein- + cis-dodec-5-enoyl-[acyl-carrier protein] -> CO2 + ACP + 3-oxo-cis-myristol-7-eoyl-[acyl-carrier protein]  (cytosol)

349. 3-oxoacyl-[acyl-carrier-protein] reductase (n-C14:1) (rxn07989), EC 1.1.1.100
   NADPH + H+ + 3-oxo-cis-myristol-7-eoyl-[acyl-carrier protein] -> NADP + (R)-3-hydroxy-cis-myristol-7-eoyl-[acyl-carrier protein]  (cytosol)

350. enoyl-[acyl-carrier-protein] reductase (NADPH) (n-C12:1) (rxn08387), EC 1.3.1.10
   NADPH + H+ + trans-3-cis-5-dodecenoyl-[acyl-carrier protein] -> NADP + cis-dodec-5-enoyl-[acyl-carrier protein]  (cytosol)

351. enoyl-[acyl-carrier-protein] reductase (NADH) (n-C14:1) (rxn08390), EC 1.3.1.9
   NADH + H+ + trans-3-cis-7-myristoleoyl-[acyl-carrier protein] -> NAD + Tetradecenoyl-ACP  (cytosol)

352. 3-oxoacyl-[acyl-carrier-protein] synthase (n-C16:1) (rxn08000), EC 2.3.1.41
   H+ + Malonyl-acyl-carrierprotein- + Tetradecenoyl-ACP -> CO2 + ACP + 3-oxo-cis-palm-9-eoyl-[acyl-carrier protein]  (cytosol)

353. 3-oxoacyl-[acyl-carrier-protein] reductase (n-C16:1) (rxn07991), EC 1.1.1.100
   NADPH + H+ + 3-oxo-cis-palm-9-eoyl-[acyl-carrier protein] -> NADP + (R)-3-hydroxy-cis-palm-9-eoyl-[acyl-carrier protein]  (cytosol)

354. enoyl-[acyl-carrier-protein] reductase (NADPH) (n-C14:1) (rxn08391), EC 1.3.1.10
   NADPH + H+ + trans-3-cis-7-myristoleoyl-[acyl-carrier protein] -> NADP + Tetradecenoyl-ACP  (cytosol)

355. enoyl-[acyl-carrier-protein] reductase (NADH) (n-C16:1) (rxn08394), EC 1.3.1.9
   NADH + H+ + trans-3-cis-9-palmitoleoyl-[acyl-carrier protein] -> NAD + Hexadecenoyl-ACP  (cytosol)

356. 3-oxoacyl-[acyl-carrier-protein] synthase (n-C18:1) (rxn08002), EC 2.3.1.41
   H+ + Malonyl-acyl-carrierprotein- + Hexadecenoyl-ACP -> CO2 + ACP + 3-oxo-cis-vacc-11-enoyl-[acyl-carrier protein]  (cytosol)

357. 3-oxoacyl-[acyl-carrier-protein] reductase (n-C18:1) (rxn07993), EC 1.1.1.100
   NADPH + H+ + 3-oxo-cis-vacc-11-enoyl-[acyl-carrier protein] -> NADP + (R)-3-hydroxy-cis-vacc-11-enoyl-[acyl-carrier protein]  (cytosol)

358. enoyl-[acyl-carrier-protein] reductase (NADPH) (n-C16:1) (rxn08395), EC 1.3.1.10
   NADPH + H+ + trans-3-cis-9-palmitoleoyl-[acyl-carrier protein] -> NADP + Hexadecenoyl-ACP  (cytosol)

359. enoyl-[acyl-carrier-protein] reductase (NADH) (n-C18:0) (rxn08396), EC 1.3.1.9
   NADH + H+ + trans-octadec-2-enoyl-[acyl-carrier protein] -> NAD + Octadecanoyl-ACP  (cytosol)

360. enoyl-[acyl-carrier-protein] reductase (NADPH) (n-C18:0) (rxn08397), EC 1.3.1.10
   NADPH + H+ + trans-octadec-2-enoyl-[acyl-carrier protein] -> NADP + Octadecanoyl-ACP  (cytosol)

361. enoyl-[acyl-carrier-protein] reductase (NADH) (n-C18:1) (rxn08398), EC 1.3.1.9
   NADH + H+ + trans-3-cis-11-vacceoyl-[acyl-carrier protein] -> NAD + Octadecenoyl-ACP  (cytosol)

362. enoyl-[acyl-carrier-protein] reductase (NADPH) (n-C18:1) (rxn08399), EC 1.3.1.10
   NADPH + H+ + trans-3-cis-11-vacceoyl-[acyl-carrier protein] -> NADP + Octadecenoyl-ACP  (cytosol)

363. 3-hydroxyacyl-CoA dehydratase (3-hydroxyoctadecanoyl-CoA) (rxn08413), EC 4.2.1.17
   H2O + (2E)-Octadecenoyl-CoA -> (S)-3-Hydroxyoctadecanoyl-CoA  (cytosol)

364. fatty-acid-CoA ligase (decanoate transport via vectoral Co-A coupling) (rxn08448), EC 6.2.1.3
   ATP + CoA + H+ + Decanoate -> PPi + AMP + Decanoyl-CoA  (cytosol)

365. fatty-acid-CoA ligase (hexanoate transport via vectoral Co-A coupling) (rxn08456), EC 6.2.1.3
   ATP + CoA + H+ + Hexanoate -> PPi + AMP + Hexanoyl-CoA  (cytosol)

366. fatty-acid-CoA ligase (octanoate transport via vectoral Co-A coupling) (rxn08457), EC 6.2.1.3
   ATP + CoA + H+ + octanoate -> PPi + AMP + Octanoyl-CoA  (cytosol)

367. Glycerophosphodiester phosphodiesterase (Glycerophosphoserine) (rxn08668), EC 3.1.4.46
   H2O + Glycerophosphoserine -> L-Serine + Glycerol-3-phosphate  (cytosol)

368. Phosphatidylserine syntase (Ecoli) (rxn10111), EC 2.7.8.8
   L-Serine + CDP-diacylglycerol -> CMP + phosphatidylserine (Ecoli)  (cytosol)

369. Phosphatidylserine decarboxylase (Ecoli) (rxn10110), EC 4.1.1.65
   H+ + phosphatidylserine (Ecoli) -> CO2 + Phosphatidylethanolamine (Ecoli)  (cytosol)

370. heptosyltransferase IV (LPS core synthesis) (rxn08713), EC 2.4.1.56
   ADP-L-glycero-D-manno-heptose + glucosyl-glucosyl-galactosyl-glucosyl-inner core oligosaccharide lipid A <-> ADP + core oligosaccharide lipid A  (cytosol)

371. Lysophospholipase L1 (2-acylglycerophosphoethanolamine, n-C12:0) (periplasm) (rxn08803), EC 3.1.1.5
   H2O + 1-Acyl-sn-glycero-3-phosphoethanolamine dodecanoyl -> H+ + Glycerophosphoethanolamine + ddca  (cytosol)

372. Lysophospholipase L1 (2-acylglycerophosphoethanolamine, n-C14:0) (periplasm) (rxn08804), EC 3.1.1.5
   H2O + 1-Acyl-sn-glycero-3-phosphoethanolamine tetradecanoyl -> H+ + Glycerophosphoethanolamine + Myristic acid  (cytosol)

373. Lysophospholipase L1 (2-acylglycerophosphoethanolamine, n-C14:1) (periplasm) (rxn08805), EC 3.1.1.5
   H2O + 1-Acyl-sn-glycero-3-phosphoethanolamine tetradec-7-enoyl -> H+ + Glycerophosphoethanolamine + tetradecenoate  (cytosol)

374. Lysophospholipase L1 (2-acylglycerophosphoethanolamine, n-C16:0) (periplasm) (rxn08806), EC 3.1.1.5
   H2O + 1-Acyl-sn-glycero-3-phosphoethanolamine hexadecanoyl -> H+ + Palmitate + Glycerophosphoethanolamine  (cytosol)

375. Lysophospholipase L1 (2-acylglycerophosphoethanolamine, n-C16:1) (periplasm) (rxn08807), EC 3.1.1.5
   H2O + 1-Acyl-sn-glycero-3-phosphoethanolamine hexadec-9-enoyl -> H+ + Glycerophosphoethanolamine + hexadecenoate  (cytosol)

376. Lysophospholipase L1 (2-acylglycerophosphoethanolamine, n-C18:0) (periplasm) (rxn08808), EC 3.1.1.5
   H2O + H+ + L-2-Lysophosphatidylethanolamine -> Glycerophosphoethanolamine + ocdca  (cytosol)

377. Lysophospholipase L1 (2-acylglycerophosphoethanolamine, n-C18:1) (periplasm) (rxn08809), EC 3.1.1.5
   H2O + L-2-Lysophosphatidylethanolamine -> H+ + Glycerophosphoethanolamine + octadecenoate  (cytosol)

378. Lysophospholipase L1 (2-acylglycerophosphoglycerol, n-C12:0) (periplasm) (rxn08810), EC 3.1.1.5
   H2O + 1-Acyl-sn-glycero-3-phosphoglycerol dodecanoyl -> H+ + ddca + Glycerophosphoglycerol  (cytosol)

379. Glycerophosphodiester phosphodiesterase (Glycerophosphoglycerol) (rxn08669), EC 3.1.4.46
   H2O + Glycerophosphoglycerol -> Glycerol-3-phosphate + Glycerol  (cytosol)

380. Lysophospholipase L1 (2-acylglycerophosphoglycerol, n-C14:0) (periplasm) (rxn08811), EC 3.1.1.5
   H2O + 1-Acyl-sn-glycero-3-phosphoglycerol tetradecanoyl -> H+ + Glycerophosphoglycerol + Myristic acid  (cytosol)

381. Lysophospholipase L1 (2-acylglycerophosphoglycerol, n-C14:1) (periplasm) (rxn08812), EC 3.1.1.5
   H2O + 1-Acyl-sn-glycero-3-phosphoglycerol tetradec-7-enoyl -> H+ + Glycerophosphoglycerol + tetradecenoate  (cytosol)

382. Lysophospholipase L1 (2-acylglycerophosphoglycerol, n-C16:0) (periplasm) (rxn08813), EC 3.1.1.5
   H2O + 1-Acyl-sn-glycero-3-phosphoglycerol hexadecanoyl -> H+ + Palmitate + Glycerophosphoglycerol  (cytosol)

383. Lysophospholipase L1 (2-acylglycerophosphoglycerol, n-C16:1) (periplasm) (rxn08814), EC 3.1.1.5
   H2O + 1-Acyl-sn-glycero-3-phosphoglycerol hexadec-9-enoyl -> H+ + Glycerophosphoglycerol + hexadecenoate  (cytosol)

384. Lysophospholipase L1 (2-acylglycerophosphoglycerol, n-C18:0) (periplasm) (rxn08815), EC 3.1.1.5
   H2O + 1-Acyl-sn-glycero-3-phosphoglycerol octadecanoyl -> H+ + ocdca + Glycerophosphoglycerol  (cytosol)

385. Lysophospholipase L1 (2-acylglycerophosphoglycerol, n-C18:1) (periplasm) (rxn08816), EC 3.1.1.5
   H2O + 1-Acyl-sn-glycero-3-phosphoglycerol octadec-11-enoyl -> H+ + Glycerophosphoglycerol + octadecenoate  (cytosol)

386. Lysophospholipase L2 (2-acylglycerophosphotidate, n-C12:0) (rxn08817), EC 3.1.1.5
   H2O + 2-dodecanoyl-sn-glycerol 3-phosphate -> H+ + Glycerol-3-phosphate + ddca  (cytosol)

387. Lysophospholipase L2 (2-acylglycerophosphotidate, n-C14:0) (rxn08818), EC 3.1.1.5
   H2O + 2-tetradecanoyl-sn-glycerol 3-phosphate -> H+ + Glycerol-3-phosphate + Myristic acid  (cytosol)

388. Lysophospholipase L2 (2-acylglycerophosphotidate, n-C14:1) (rxn08819), EC 3.1.1.5
   H2O + 2-tetradec-7-enoyl-sn-glycerol 3-phosphate -> H+ + Glycerol-3-phosphate + tetradecenoate  (cytosol)

389. Lysophospholipase L2 (2-acylglycerophosphotidate, n-C16:0) (rxn08820), EC 3.1.1.5
   H2O + 2-hexadecanoyl-sn-glycerol 3-phosphate -> H+ + Glycerol-3-phosphate + Palmitate  (cytosol)

390. Lysophospholipase L2 (2-acylglycerophosphotidate, n-C16:1) (rxn08821), EC 3.1.1.5
   H2O + 2-hexadec-9-enoyl-sn-glycerol 3-phosphate -> H+ + Glycerol-3-phosphate + hexadecenoate  (cytosol)

391. Lysophospholipase L2 (2-acylglycerophosphotidate, n-C18:0) (rxn08822), EC 3.1.1.5
   H2O + 2-octadecanoyl-sn-glycerol 3-phosphate -> H+ + Glycerol-3-phosphate + ocdca  (cytosol)

392. Lysophospholipase L2 (2-acylglycerophosphotidate, n-C18:1) (rxn08823), EC 3.1.1.5
   H2O + 2-octadec-11-enoyl-sn-glycerol 3-phosphate -> H+ + Glycerol-3-phosphate + octadecenoate  (cytosol)

393. Lysophospholipase L2 (2-acylglycerophosphoethanolamine, n-C12:0) (rxn08838), EC 3.1.1.5
   H2O + 2-Acyl-sn-glycero-3-phosphoethanolamine dodecanoyl -> H+ + Glycerophosphoethanolamine + ddca  (cytosol)

394. Lysophospholipase L2 (2-acylglycerophosphoethanolamine, n-C14:0) (rxn08839), EC 3.1.1.5
   H2O + 2-Acyl-sn-glycero-3-phosphoethanolamine tetradecanoyl -> H+ + Glycerophosphoethanolamine + Myristic acid  (cytosol)

395. Lysophospholipase L2 (2-acylglycerophosphoethanolamine, n-C14:1) (rxn08840), EC 3.1.1.5
   H2O + 2-Acyl-sn-glycero-3-phosphoethanolamine tetradec-7-enoyl -> H+ + Glycerophosphoethanolamine + tetradecenoate  (cytosol)

396. Lysophospholipase L2 (2-acylglycerophosphoethanolamine, n-C16:0) (rxn08841), EC 3.1.1.5
   H2O + 2-Acyl-sn-glycero-3-phosphoethanolamine (n-C16:0) -> H+ + Palmitate + Glycerophosphoethanolamine  (cytosol)

397. Lysophospholipase L2 (2-acylglycerophosphoethanolamine, n-C16:1) (rxn08842), EC 3.1.1.5
   H2O + 2-Acyl-sn-glycero-3-phosphoethanolamine hexadec-9-enoyl -> H+ + Glycerophosphoethanolamine + hexadecenoate  (cytosol)

398. Lysophospholipase L2 (2-acylglycerophosphoethanolamine, n-C18:0) (rxn08843), EC 3.1.1.5
   H2O + 2-Acyl-sn-glycero-3-phosphoethanolamine (n-C18:0) -> H+ + Glycerophosphoethanolamine + ocdca  (cytosol)

399. Lysophospholipase L2 (2-acylglycerophosphoethanolamine, n-C18:1) (rxn08844), EC 3.1.1.5
   H2O + 2-Acyl-sn-glycero-3-phosphoethanolamine octadec-11-enoyl -> H+ + Glycerophosphoethanolamine + octadecenoate  (cytosol)

400. Lysophospholipase L2 (2-acylglycerophosphoglycerol, n-C12:0) (rxn08845), EC 3.1.1.5
   H2O + 2-Acyl-sn-glycero-3-phosphoglycerol dodecanoyl -> H+ + ddca + Glycerophosphoglycerol  (cytosol)

401. Lysophospholipase L2 (2-acylglycerophosphoglycerol, n-C14:0) (rxn08846), EC 3.1.1.5
   H2O + 2-Acyl-sn-glycero-3-phosphoglycerol tetradecanoyl -> H+ + Glycerophosphoglycerol + Myristic acid  (cytosol)

402. Lysophospholipase L2 (2-acylglycerophosphoglycerol, n-C14:1) (rxn08847), EC 3.1.1.5
   H2O + 2-Acyl-sn-glycero-3-phosphoglycerol tetradec-7-enoyl -> H+ + Glycerophosphoglycerol + tetradecenoate  (cytosol)

403. Lysophospholipase L2 (2-acylglycerophosphoglycerol, n-C16:0) (rxn08848), EC 3.1.1.5
   H2O + 2-Acyl-sn-glycero-3-phosphoglycerol hexadecanoyl -> H+ + Palmitate + Glycerophosphoglycerol  (cytosol)

404. Lysophospholipase L2 (2-acylglycerophosphoglycerol, n-C16:1) (rxn08849), EC 3.1.1.5
   H2O + 2-Acyl-sn-glycero-3-phosphoglycerol hexadec-9-enoyl -> H+ + Glycerophosphoglycerol + hexadecenoate  (cytosol)

405. Lysophospholipase L2 (2-acylglycerophosphoglycerol, n-C18:0) (rxn08850), EC 3.1.1.5
   H2O + 2-Acyl-sn-glycero-3-phosphoglycerol octadecanoyl -> H+ + ocdca + Glycerophosphoglycerol  (cytosol)

406. Lysophospholipase L2 (2-acylglycerophosphoglycerol, n-C18:1) (rxn08851), EC 3.1.1.5
   H2O + 2-Acyl-sn-glycero-3-phosphoglycerol octadec-11-enoyl -> H+ + Glycerophosphoglycerol + octadecenoate  (cytosol)

407. Lysyl-tRNA synthetase (rxn08857), EC 6.1.1.6
   ATP + L-Lysine + H+ + tRNA(Lys) -> PPi + AMP + L-Lysine-tRNA (Lys)  (cytosol)

408. murein L,D-carboxypeptidase (murein5px4p) (periplasm) (rxn08926), EC 3.4.17.13
   H2O + two disacharide linked murein units, pentapeptide crosslinked tetrapeptide (A2pm->D-ala) (middle of chain) <-> Ala-Ala + two disacharide linked murein units, tripeptide crosslinked tetrapeptide (A2pm->D-ala) (middle of chain)  (cytosol)

409. murein L,D-carboxypeptidase (murein5p5p) (periplasm) (rxn08928), EC 3.4.17.13
   H2O + two linked disacharide pentapeptide murein units (uncrosslinked, middle of chain) <-> Ala-Ala + two linked disacharide pentapeptide and tripeptide murein units (uncrosslinked, middle of chain)  (cytosol)

410. murein L,D-carboxypeptidase (murein5px3p) (periplasm) (rxn08930), EC 3.4.17.13
   H2O + two disacharide linked murein units, pentapeptide corsslinked tripeptide (A2pm->A2pm) (middle of chain) <-> Ala-Ala + two disacharide linked murein units, tripeptide crosslinked tripeptide (A2pm->A2pm) (middle of chain)  (cytosol)

411. 5'-nucleotidase (dIMP) (rxn09010), EC 3.1.3.5
   H2O + dIMP -> Phosphate + H+ + Deoxyinosine  (cytosol)

412. phosphoadenylyl-sulfate reductase (glutaredoxin) (rxn09069), EC 1.8.4.8
   3-phosphoadenylylsulfate + glutaredoxin (reduced) -> Adenosine 3-5-bisphosphate + Sulfite + glutaredoxin (oxidized)  (cytosol)

413. Adenosine 3',5'-bisphosphate 3'(2')-phosphohydrolase (rxn00137), EC 3.1.3.7
   H2O + Adenosine 3-5-bisphosphate -> Phosphate + AMP + H+  (cytosol)

414. polyphosphate kinase (rxn09176), EC 2.7.4.1
   ATP + Phosphate + H+ <-> ADP + PPi  (cytosol)

415. UDP-N-acetyl-D-glucosamine pyrophosphohydrolase (periplasm) (rxn09341), EC 3.6.1.45
   H2O + UDP-N-acetylglucosamine -> UMP + N-Acetyl-D-glucosamine1-phosphate  (cytosol)

416. UDP-N-acetylglucosamine diphosphorylase (rxn09486), EC 2.7.7.23
   UTP + N-Acetyl-D-glucosamine1-phosphate <-> PPi + UDP-N-acetyl-D-galactosamine  (cytosol)

417. UDP-N-acetyl-D-galactosamine pyrophosphohydrolase (periplasm) (rxn09340), EC 3.6.1.45
   H2O + UDP-N-acetyl-D-galactosamine -> UMP + N-Acetyl-D-galactosamine 1-phosphate  (cytosol)

418. ATP:N-acetyl-D-glucosamine 1-phosphotransferase (rxn13990), EC 2.7.1.162
   ATP + N-Acetyl-D-glucosamine <-> ADP + N-Acetyl-D-glucosamine1-phosphate  (cytosol)

419. UDPgalactose pyrophosphohydrolase (rxn09348), EC 3.6.1.45
   H2O + UDP-galactose -> UMP + D-Galactose 1-phosphate  (cytosol)

420. UDP-D-glucuronate pyrophosphohydrolase (periplasm) (rxn09355), EC 3.6.1.45
   H2O + UDPglucuronate -> UMP + D-Glucuronate 1-phosphate  (cytosol)

421. L-sorbitol dehydrogenase (L-sorbose-producing) (rxn09395), EC 1.1.1.14
   NADH + H+ + L-Sorbose -> NAD + D-Gulitol  (cytosol)

422. glycogen synthase (UDPGlc) (rxn09398), EC 2.4.1.11
   UDP-glucose + glycogen(n-1) <-> UDP + Glycogen  (cytosol)

423. 1,4-alpha-glucan branching enzyme (glycogen -> bglycogen) (rxn08605), EC 2.4.1.18
   Glycogen <-> branching glycogen  (cytosol)

424. 1,4-alpha-glucan branching enzyme (rxn09399), EC 2.4.1.18
   Amylose <-> Glycogen  (cytosol)

425. glutamate-5-semialdehyde dehydrogenase (rxn09412), EC 1.2.1.41
   NADH + L-Glutamyl 5-phosphate <-> NAD + Phosphate + L-Glutamate5-semialdehyde  (cytosol)

426. fatty-acid--CoA ligase (n-C26:0), peroxisomal (rxn09445), EC 6.2.1.3
   ATP + CoA + H+ + hexacosanoate -> PPi + AMP + Hexacosanoyl-CoA  (cytosol)

427. fatty-acid--CoA ligase (n-C24:0), peroxisomal (rxn09446), EC 6.2.1.3
   ATP + CoA + H+ + tetracosanoate -> PPi + AMP + Lignoceroyl-CoA  (cytosol)

428. fatty-acid--CoA ligase (octadecynoate) (rxn09447), EC 6.2.1.3
   ATP + CoA + H+ + octadecynoate -> PPi + AMP + Octadecynoyl-CoA  (cytosol)

429. 3-hydroxyacyl-CoA dehydratase (3-hydroxyhexacosyl-CoA), peroxisomal (rxn09473), EC 4.2.1.17
   H2O + trans-Hexacos-2-enoyl-CoA <-> (S)-3-Hydroxyhexacosyl-CoA  (cytosol)

430. biotin synthase (rxn09531), EC 2.8.1.6
   S + Dethiobiotin -> 2 H+ + BIOT  (cytosol)

431. mevalonate kinase (gtp) (rxn09615), EC 2.7.1.36
   GTP + Mevalonic acid -> GDP + 5-phosphomevalonate  (cytosol)

432. 4-amino-5-hydroxymethyl-2-methylpyrimidine synthetase (rxn09633)
   AIR -> Phosphate + Glycolaldehyde + Toxopyrimidine  (cytosol)

433. cytosine 5-methyltransferase (rxn09888), EC 2.1.1.37
   S-Adenosyl-L-methionine + Cytosine -> S-Adenosyl-homocysteine + H+ + 5-Methylcytosine  (cytosol)

434. dihydroxy-acid dehydratase (2,3-dihydroxy-3-methylpentanoate) (rxn09889), EC 4.2.1.9
   2,3-Dihydroxy-3-methylvalerate -> H2O + (R)-2-Oxo-3-methylpentanoate  (cytosol)

435. alpha-amylase (rxn09952), EC 3.2.1.1
   Starch <-> Dextrin  (cytosol)

436. xylan 1,4-beta-xylosidase (rxn09995), EC 3.2.1.37
   H2O + 1,4-beta-D-Xylan <-> Xylose  (cytosol)

437. dCMP deaminase (CMP) (rxn10054), EC 3.5.4.12
   H2O + CMP + H+ -> NH3 + UMP  (cytosol)

438. NAD kinase (dTTP) (rxn10060), EC 2.7.1.23
   NAD + TTP -> NADP + dTDP  (cytosol)

439. 2,3-diketo-5-methylthio-1-phosphopentane degradation reaction (rxn10075)
   3 H2O + 2,3-diketo5-methylthio-1-phosphopentane -> Phosphate + Formate + 7 H+ + 4-methylthio 2-oxobutyrate  (cytosol)

440. Phosphatidylglycerol phosphate phosphatase (Ecoli) (rxn10107), EC 3.1.3.27
   H2O + Phosphatidylglycerophosphate -> Phosphate + H+ + Phospatidylglycerol (Ecoli)  (cytosol)

441. isoheptadecanoyl-phosphatidylserine decarboxylase (rxn10232), EC 4.1.1.65
   CO2 + Diisoheptadecanoylphosphatidylethanolamine -> 2 H+ + Diisoheptadecanoylphosphatidylserine  (cytosol)

442. anteisoheptadecanoyl-phosphatidylserine decarboxylase (rxn10233), EC 4.1.1.65
   CO2 + Dianteisoheptadecanoylphosphatidylethanolamine -> 2 H+ + Dianteisoheptadecanoylphosphatidylserine  (cytosol)

443. isotetradecanoyl-phosphatidylserine decarboxylase (rxn10234), EC 4.1.1.65
   CO2 + Diisotetradecanoylphosphatidylethanolamine -> 2 H+ + Diisotetradecanoylphosphatidylserine  (cytosol)

444. isopentadecanoyl-phosphatidylserine decarboxylase (rxn10235), EC 4.1.1.65
   CO2 + Diisopentadecanoylphosphatidylethanolamine -> 2 H+ + Diisopentadecanoylphosphatidylserine  (cytosol)

445. anteisopentadecanoyl-phosphatidylserine decarboxylase (rxn10236), EC 4.1.1.65
   CO2 + Dianteisopentadecanoylphosphatidylethanolamine -> 2 H+ + Dianteisopentadecanoylphosphatidylserine  (cytosol)

446. isohexadecanoyl-phosphatidylserine decarboxylase (rxn10237), EC 4.1.1.65
   CO2 + Diisohexadecanoylphosphatidylethanolamine -> 2 H+ + Diisohexadecanoylphosphatidylserine  (cytosol)

447. isoheptadecanoyl-Diacylglycerol kinase (rxn10253), EC 2.7.1.107
   ATP + 1,2-Diisoheptadecanoyl-sn-glycerol -> ADP + 1,2-diisoheptadecanoyl-sn-glycerol 3-phosphate  (cytosol)

448. anteisoheptadecanoyl-Diacylglycerol kinase (rxn10254), EC 2.7.1.107
   ATP + 1,2-Dianteisoheptadecanoyl-sn-glycerol -> ADP + 1,2-dianteisoheptadecanoyl-sn-glycerol 3-phosphate  (cytosol)

449. isotetradecanoyl-Diacylglycerol kinase (rxn10255), EC 2.7.1.107
   ATP + 1,2-Diisotetradecanoyl-sn-glycerol -> ADP + 1,2-diisotetradecanoyl-sn-glycerol 3-phosphate  (cytosol)

450. isopentadecanoyl-Diacylglycerol kinase (rxn10256), EC 2.7.1.107
   ATP + 1,2-Diisopentadecanoyl-sn-glycerol -> ADP + 1,2-diisopentadecanoyl-sn-glycerol 3-phosphate  (cytosol)

451. anteisopentadecanoyl-Diacylglycerol kinase (rxn10257), EC 2.7.1.107
   ATP + 1,2-Dianteisopentadecanoyl-sn-glycerol -> ADP + 1,2-dianteisopentadecanoyl-sn-glycerol 3-phosphate  (cytosol)

452. isohexadecanoyl-Diacylglycerol kinase (rxn10258), EC 2.7.1.107
   ATP + 1,2-Diisohexadecanoyl-sn-glycerol -> ADP + 1,2-diisohexadecanoyl-sn-glycerol 3-phosphate  (cytosol)

453. S-Adenosyl-L-methionine:tRNA (uracil-5-)-methyltransferase (rxn11547), EC 2.1.1.35
   S-Adenosyl-L-methionine + tRNA uridine -> S-Adenosyl-homocysteine + H+ + tRNA containing thymine  (cytosol)

454. S-Adenosyl-L-methionine:tRNA (guanine-N1-)-methyltransferase (rxn11548), EC 2.1.1.31
   S-Adenosyl-L-methionine + tRNA guanine -> S-Adenosyl-homocysteine + H+ + tRNA containing N1-methylguanine  (cytosol)

455. S-Adenosyl-L-methionine:tRNA (guanine-N7-)-methyltransferase (rxn11550), EC 2.1.1.33
   S-Adenosyl-L-methionine + tRNA guanine -> S-Adenosyl-homocysteine + tRNA containing N7-methylguanine  (cytosol)

456. rxn11599, EC 3.5.2.6
   H2O + Penicillin G -> H+ + Benzylpenicilloic acid  (cytosol)

457. S-Adenosyl-L-methionine:tRNA (uracil-5-)-methyltransferase (rxn11951), EC 2.1.1.35
   S-Adenosyl-L-methionine + tRNA UpsiC -> S-Adenosyl-homocysteine + H+ + tRNA TpsiC  (cytosol)

458. ferrochelatase (rxn12218)
   Fe2+ + Protoporphyrin <-> Heme + 2 H+  (cytosol)

459. adenine phosphoribosyltransferase (rxn12778), EC 2.4.2.7
   PPi + AICAR <-> PRPP + C04051  (cytosol)

460. Gly-Cys aminopeptidase (rxn12844), EC 3.4.11.2
   H2O + Gly-Cys -> Glycine + L-Cysteine  (cytosol)

461. Gly-Leu aminopeptidase (rxn12845), EC 3.4.11.2
   H2O + Gly-Leu -> Glycine + L-Leucine  (cytosol)

462. Gly-Phe aminopeptidase (rxn12846), EC 3.4.11.2
   H2O + Gly-Phe -> Glycine + L-Phenylalanine  (cytosol)

463. Gly-Try aminopeptidase (rxn12847), EC 3.4.11.2
   H2O + Gly-Tyr -> Glycine + L-Tyrosine  (cytosol)

464. Spermidine synthase (rxn13085)
   S-Adenosyl-L-methionine + Putrescine -> CO2 + 5-Methylthioadenosine + Spermidine  (cytosol)

465. 3-Hydroxybutyryl-CoA-hydratase (rxn13420)
   H2O + Crotonyl-CoA <-> 3-Hydroxybutyryl-CoA  (cytosol)

466. 3-Hydroxybutyryl-CoA-reductase (rxn13421)
   NAD + 3-Hydroxybutyryl-CoA <-> NADH + H+ + Acetoacetyl-CoA  (cytosol)

467. ferredoxin-NADP reductase (rxn13705), EC 1.18.1.2
   NADP + H+ + ferrodoxin (reduced form 4:2) <-> NADPH + ferrodoxin (oxidized form 4:2)  (cytosol)

468. D-lactate dehydrogenase (rxn13717), EC 1.1.2.4
   D-Lactate + Menaquinone 7 -> Pyruvate + mql7  (cytosol)

469. D-lactate dehydrogenase (rxn13718), EC 1.1.2.4
   D-Lactate + methylmenaquinone 7 -> Pyruvate + methymenaquinol 7  (cytosol)

470. Peptidoglycan subunit synthesis (rxn13936)
   2 Undecaprenyl-diphospho-N-acetylmuramoyl--N-acetylglucosamine-L-ala-D-glu-meso-2-6-diaminopimeloyl-D-ala-D-ala -> 2 H+ + 2 Bactoprenyl diphosphate + two linked disacharide pentapeptide murein units (uncrosslinked, middle of chain)  (cytosol)

471. [enzyme]-S-sulfanylcysteine:tRNA-uridine sulfurtransferase(ATP-hydrolysing) (rxn14132), EC 2.8.1.4
   ATP + tRNA uridine + C15812 <-> PPi + AMP + C15811 + tRNA containing s2U  (cytosol)

472. N-acyl-L-homoserine-lactone lactonohydrolase (rxn14399), EC 3.1.1.81
   H2O + N-Acyl-L-homoserine lactone <-> N-Acyl-L-homoserine  (cytosol)

473. rxn90002, EC 2.7.2.3
   H+ + 3-Phosphoglycerate + dGTP <-> 1,3-Bisphospho-D-glycerate + dGDP  (cytosol)

474. rxn90003, EC 2.7.2.3
   H+ + dATP + 3-Phosphoglycerate <-> dADP + 1,3-Bisphospho-D-glycerate  (cytosol)

475. Alditol:NAD+ 1-oxidoreductase (rxn06252), EC 1.1.1.21
   NADH + H+ + Aldose -> NAD + Alditol  (cytosol)

476. Alditol:NADP+ 1-oxidoreductase (rxn06253), EC 1.1.1.21
   NADP + Alditol <-> NADPH + H+ + Aldose  (cytosol)

477. flavodoxin reductase (NADPH) (rxn08519), EC 1.18.1.2
   NADPH + H+ + flavodoxin (oxidized) <-> NADP + flavodoxin (reduced)  (cytosol)

478. ribonucleoside-triphosphate reductase (ATP) (flavodoxin) (rxn09235)
   ATP + flavodoxin (reduced) <-> H2O + dATP + flavodoxin (oxidized)  (cytosol)

479. ribonucleoside-triphosphate reductase (CTP) (flavodoxin) (rxn09237)
   CTP + flavodoxin (reduced) <-> H2O + dCTP + flavodoxin (oxidized)  (cytosol)